One subsystem of EMBL GEMs Leptonema illini DSM 21528, a genome-scale metabolic model of Leptonema illini DSM 21528: 8 reactions and 4 genes.
The model file names no subsystems; reactions are grouped by the subsystem or pathway that their identifiers have in BiGG, VMH, KEGG or MetaCyc, so a group may be only a fragment of its pathway.

1. Glycolaldehyde dehydrogenase, EC 1.2.1.21
   Glycolaldehyde + H2O + NAD+ => Glycolate + 2 H+ + NADH  (cytosol)

2. Methylenetetrahydrofolate dehydrogenase (NADP), EC 1.5.1.5
   5,10-Methylenetetrahydrofolate + NADP+ <=> 5,10-Methenyltetrahydrofolate + NADPH  (cytosol)
   Genes: WP_002770752.1

3. Methenyltetrahydrofolate cyclohydrolase, EC 3.5.4.9
   H2O + 5,10-Methenyltetrahydrofolate <=> 10-Formyltetrahydrofolate + H+  (cytosol)
   Genes: WP_002770752.1

4. Tetrahydrofolate aminomethyltransferase, EC 2.1.2.10
   H2O + 5,10-Methenyltetrahydrofolate => 5-Formyltetrahydrofolate + H+  (cytosol)
   Genes: WP_002772407.1

5. 5 formethyltetrahydrofolate cyclo ligase, EC 6.3.3.2
   5-Formyltetrahydrofolate + ATP => ADP + 5,10-Methenyltetrahydrofolate + Phosphate  (cytosol)
   Genes: WP_040918638.1

6. 5,10-methylenetetrahydrofolate reductase (NADH), EC 1.5.1.20
   2 H+ + 5,10-Methylenetetrahydrofolate + NADH => 5-Methyltetrahydrofolate + NAD+  (cytosol)
   Genes: WP_002775887.1

7. 5,10-methylenetetrahydrofolate reductase (NADH), EC 1.5.1.20
   H+ + 5,10-Methylenetetrahydrofolate + NADH => 5-Methyltetrahydrofolate + NAD+  (cytosol)
   Genes: WP_002775887.1

8. 5 10 methylenetetrahydrofolatereductase  NADPH, EC 1.5.1.20
   2 H+ + 5,10-Methylenetetrahydrofolate + NADPH => 5-Methyltetrahydrofolate + NADP+  (cytosol)
   Genes: WP_002775887.1

Genes: WP_040918638.1, WP_002770752.1, WP_002775887.1, WP_002772407.1

Subsystem: Folate Metabolism